sjapgem S.japonica carotenoid curated: 7-dehydroporiferasterol biosynthesis
Organism: Saccharina japonica
4 reactions and 8 genes.

1. cycloartenol synthase
   (3S)-2,3-epoxy-2,3-dihydrosqualene => cycloartenol  (cytosol)
   Genes: SJ09945

2. sterol methyltransferase
   cycloartenol + S-adenosyl-L-methionine => H+ + S-adenosyl-L-homocysteine + 24-methylenecycloartanol  (cytosol)
   Genes: (SJ08167) or (SJ14722) or (SJ09766) or (SJ05905)

3. cycloeucalenol cycloisomerase
   cycloeucalenol => obtusifoliol  (cytosol)
   Genes: SJ09463

4. poriferst-7-enol C-5 desaturase
   poriferst-7-enol + 2 a ferrocytochrome b5 + oxygen + 2 H+ => porifersta-5,7-dienol + 2 a ferricytochrome b5 + 2 H2O  (cytosol)
   Genes: (SJ11625) or (SJ00834)